A KEGG organism pathway
Organism: Acinetobacter indicus (Prokaryotes > Bacteria > other Gammaproteobacteria > Acinetobacter)
Genes are placed on KEGG's reference pathway by orthology. The organism may not use every step.

## Interactions and regulation (reference wiring, genes placed by orthology)
  Key: -> activation, -| inhibition, => induced expression, =| repressed expression, --- binding, -+- dissociation, ..> indirect effect, -/- lost interaction, ... state change.
  CTZ23_03965 [acrA]/CTZ23_11190 [acrA] --- CTZ23_03960 [acrB]/CTZ23_10620 [acrB]/CTZ23_11195 [acrB]
  the complex of CTZ23_03965 [acrA]/CTZ23_11190 [acrA] + CTZ23_03960 [acrB]/CTZ23_10620 [acrB]/CTZ23_11195 [acrB] --- CTZ23_14030 [tolC]
  CTZ23_07820 [lpxA] -> KDO2-lipid A

## Genes
  CTZ23_07285: response regulator [K07771]
  CTZ23_09815: Do family serine endopeptidase [K04771; EC 3.4.21.107]
  CTZ23_00215: thiol:disulfide interchange protein DsbA/DsbL [K03673; EC 1.8.4.15]
  CTZ23_15100: peptidylprolyl isomerase A [K03767; EC 5.2.1.8]
  CTZ23_03965: efflux RND transporter periplasmic adaptor subunit [K03585]
  CTZ23_11190: efflux RND transporter periplasmic adaptor subunit [K03585]
  CTZ23_03960: efflux RND transporter permease subunit [K18138]
  CTZ23_10620: multidrug efflux RND transporter permease subunit [K18138]
  CTZ23_11195: efflux RND transporter permease subunit [K18138]
  CTZ23_14030: RND transporter [K12340]
  CTZ23_07820: acyl-ACP--UDP-N-acetylglucosamine O-acyltransferase [K00677; EC 2.3.1.129]

Name of this pathway: Cationic antimicrobial peptide (CAMP) resistance - Acinetobacter indicus
KEGG pathway aid01503
Class: Human Diseases > Drug resistance: antimicrobial
